Pathway: Vitamin B6 metabolism - Pectobacterium brasiliense
KEGG pathway pbra00750
Organism: Pectobacterium brasiliense (Prokaryotes > Bacteria > Enterobacteria > Pectobacterium)
Projected from a reference pathway through KEGG orthologs, so not all of it need apply to this organism.
Class: Metabolism > Metabolism of cofactors and vitamins

[Pyridoxal phosphate biosynthesis, erythrose-4P => pyridoxal-P (module M00124, complete in this genome)]
(1) D-Erythrose 4-phosphate <=> 4-Phospho-D-erythronate. D-Erythrose 4-phosphate + NAD+ + H2O <=> 4-Phospho-D-erythronate + NADH + H+ (R01825, EC 1.2.1.72). Catalysed by D-erythrose 4-phosphate dehydrogenase: B5S52_03025.
(2) 4-Phospho-D-erythronate <=> 2-Oxo-3-hydroxy-4-phosphobutanoate. 4-Phospho-D-erythronate + NAD+ <=> 2-Oxo-3-hydroxy-4-phosphobutanoate + NADH + H+ (R04210, EC 1.1.1.290). Catalysed by erythronate-4-phosphate dehydrogenase: B5S52_07490.
(3) 2-Oxo-3-hydroxy-4-phosphobutanoate <=> O-Phospho-4-hydroxy-L-threonine. O-Phospho-4-hydroxy-L-threonine + 2-Oxoglutarate <=> 2-Oxo-3-hydroxy-4-phosphobutanoate + L-Glutamate (R05085, EC 2.6.1.52). Catalysed by phosphoserine aminotransferase: B5S52_13030.
(4) O-Phospho-4-hydroxy-L-threonine => 2-Amino-3-oxo-4-phosphonooxybutyrate. O-Phospho-4-hydroxy-L-threonine + NAD+ <=> 2-Amino-3-oxo-4-phosphonooxybutyrate + NADH + H+ (R05681, EC 1.1.1.262). Catalysed by 4-hydroxythreonine-4-phosphate dehydrogenase: B5S52_03300.
(5) 2-Amino-3-oxo-4-phosphonooxybutyrate => 3-Amino-2-oxopropyl phosphate. 2-Amino-3-oxo-4-phosphonooxybutyrate <=> 3-Amino-2-oxopropyl phosphate + CO2 (R07406, EC 1.1.1.262). Catalysed by 4-hydroxythreonine-4-phosphate dehydrogenase: B5S52_03300.
(6) 3-Amino-2-oxopropyl phosphate => Pyridoxine phosphate. 3-Amino-2-oxopropyl phosphate + 1-Deoxy-D-xylulose 5-phosphate <=> Pyridoxine phosphate + Orthophosphate + 2 H2O (R05838, EC 2.6.99.2). Catalysed by pyridoxine 5-phosphate synthase: B5S52_06275.
(7) Pyridoxine phosphate => Pyridoxal phosphate. Pyridoxine phosphate + Oxygen <=> Hydrogen peroxide + Pyridoxal phosphate (R00278, EC 1.4.3.5). Catalysed by pyridoxamine 5'-phosphate oxidase: B5S52_09880.

[Further reactions]
* O-Phospho-4-hydroxy-L-threonine => 4-Hydroxy-L-threonine. O-Phospho-4-hydroxy-L-threonine + H2O <=> 4-Hydroxy-L-threonine + Orthophosphate (R05086, EC 4.2.3.1). Catalysed by threonine synthase: B5S52_03145.
* Pyridoxal => Pyridoxal phosphate. ATP + Pyridoxal <=> ADP + Pyridoxal phosphate (R00174, EC 2.7.1.35). Catalysed by pyridoxine kinase: B5S52_09895.
* Pyridoxal phosphate => Pyridoxal. Pyridoxal phosphate + H2O <=> Pyridoxal + Orthophosphate (R00173, EC 3.1.3.74). Catalysed by pyridoxal phosphatase: B5S52_15120; sugar-phosphatase / pyridoxal phosphatase: B5S52_01385.
* Pyridoxine <=> Pyridoxal. Pyridoxine + Oxygen <=> Pyridoxal + Hydrogen peroxide (R01711, EC 1.4.3.5). Catalysed by pyridoxamine 5'-phosphate oxidase: B5S52_09880.
* Pyridoxine => Pyridoxine phosphate. ATP + Pyridoxine <=> ADP + Pyridoxine phosphate (R01909, EC 2.7.1.35). Catalysed by pyridoxine kinase: B5S52_09895.
* Pyridoxine phosphate => Pyridoxine. Pyridoxine + Orthophosphate <=> Pyridoxine phosphate + H2O (R01911, EC 3.1.3.74). Catalysed by sugar-phosphatase / pyridoxal phosphatase: B5S52_01385.
* Pyridoxamine phosphate => Pyridoxal phosphate. Pyridoxamine phosphate + H2O + Oxygen <=> Pyridoxal phosphate + Ammonia + Hydrogen peroxide (R00277, EC 1.4.3.5). Catalysed by pyridoxamine 5'-phosphate oxidase: B5S52_09880.
* Pyridoxamine <=> Pyridoxal. Pyridoxamine + H2O + Oxygen <=> Pyridoxal + Ammonia + Hydrogen peroxide (R01710, EC 1.4.3.5). Catalysed by pyridoxamine 5'-phosphate oxidase: B5S52_09880.
* Pyridoxamine => Pyridoxamine phosphate. ATP + Pyridoxamine <=> ADP + Pyridoxamine phosphate (R02493, EC 2.7.1.35). Catalysed by pyridoxine kinase: B5S52_09895.

[Modules complete in this genome]
* Pyridoxal phosphate biosynthesis, erythrose-4P => pyridoxal-P (M00124)
